A KEGG organism pathway
Organism: Neoasaia chiangmaiensis (Prokaryotes > Bacteria > Alphaproteobacteria > Neoasaia)
The steps and any description are KEGG's general ones. This genome's genes are matched to them by orthology.

## Reactions
  Succinate semialdehyde => Succinate. Succinate semialdehyde + NAD+ + H2O <=> Succinate + NADH + H+ (R00713, EC 1.2.1.16, 1.2.1.24). Catalysed by succinate-semialdehyde dehydrogenase / glutarate-semialdehyde dehydrogenase: A0U93_00915, A0U93_15415, A0U93_15720; succinate-semialdehyde dehydrogenase: A0U93_08340.
  Succinate semialdehyde => Succinate. Succinate semialdehyde + NADP+ + H2O <=> Succinate + NADPH + H+ (R00714, EC 1.2.1.16, 1.2.1.79). Catalysed by succinate-semialdehyde dehydrogenase / glutarate-semialdehyde dehydrogenase: A0U93_00915, A0U93_15415, A0U93_15720; succinate-semialdehyde dehydrogenase: A0U93_08340.
  Succinate <=> Fumarate. Quinone + Succinate <=> Hydroquinone + Fumarate (R02164, EC 1.3.5.1). Catalysed by succinate dehydrogenase flavoprotein subunit: A0U93_11140; succinate dehydrogenase iron-sulfur subunit: A0U93_11135; succinate dehydrogenase cytochrome b subunit: A0U93_11150; succinate dehydrogenase membrane anchor subunit: A0U93_11145.
  Pyruvate => (S)-2-Acetolactate. (S)-2-Acetolactate + CO2 <=> 2 Pyruvate (R00226, EC 2.2.1.6). Catalysed by acetolactate synthase I/II/III large subunit: A0U93_05185, A0U93_13395; acetolactate synthase I/III small subunit: A0U93_13400.
  (S)-3-Hydroxybutanoyl-CoA <=> Acetoacetyl-CoA. (S)-3-Hydroxybutanoyl-CoA + NADP+ <=> Acetoacetyl-CoA + NADPH + H+ (R01976, EC 1.1.1.157). Catalysed by 3-hydroxybutyryl-CoA dehydrogenase: A0U93_12460.

The pathway described above: Butanoate metabolism - Neoasaia chiangmaiensis
KEGG pathway nch00650
Class: Metabolism > Carbohydrate metabolism
